Organism: Mycolicibacterium fluoranthenivorans. Proteins placed by automatic annotation (unreviewed entries).

Member: 3-hydroxyisobutyrate dehydrogenase (EC 1.1.1.31). Genes: FHU31_001379 (A0A7X5ZBT4)
  3-hydroxy-2-methylpropanoate + NAD(+) = 2-methyl-3-oxopropanoate + NADH + H(+) [RHEA:17681]

Pathway: L-valine degradation (amino-acid degradation) in Mycolicibacterium fluoranthenivorans.
